A KEGG organism pathway
Organism: Phycodurus eques (leafy seadragon) (Eukaryotes > Animals > Fishes > other Teleostei)
The steps and any description are KEGG's general ones. This genome's genes are matched to them by orthology.

[Genes]
- pole3 (133395710): DNA polymerase epsilon subunit 3 isoform X1 [K02326; EC 2.7.7.7]
- ruvbl1 (133408767): ruvB-like 1 [K04499; EC 5.6.2.4]
- uchl5 (133406712): ubiquitin carboxyl-terminal hydrolase isozyme L5 [K05610; EC 3.4.19.12]
- actb1 (133403582): actin, cytoplasmic 1 [K05692]
- actb2 (133414383): actin, cytoplasmic 2 [K05692]
- 133396080: probable histone deacetylase 1-B isoform X1 [K06067; EC 3.5.1.98]
- 133413235: histone deacetylase 1 isoform X1 [K06067; EC 3.5.1.98]
- trrap (133417703): transformation/transcription domain-associated protein isoform X1 [K08874]
- yy1a (133412566): transcriptional repressor protein YY1a isoform X1 [K09201]
- yy1b (133417236): transcriptional repressor protein YY1b [K09201]
- rbbp4 (133412798): histone-binding protein RBBP4 [K10752]
- 133415879: histone acetyltransferase KAT5-like isoform X1 [K11304; EC 2.3.1.48]
- ing3 (133397477): inhibitor of growth protein 3 [K11319]
- ep400 (133399655): E1A-binding protein p400 [K11320; EC 5.6.2.-]
- brd8b (133407837): bromodomain-containing protein 8 [K11321]
- 133416153: bromodomain-containing protein 8 [K11321]
- 133396538: enhancer of polycomb-like protein [K11322]
- epc1b (133411204): enhancer of polycomb-like protein [K11322]
- dmap1 (133406244): DNA methyltransferase 1-associated protein 1 [K11324]
- ruvbl2 (133415588): ruvB-like 2 [K11338; EC 5.6.2.3]
- morf4l1 (133402366): mortality factor 4-like protein 1 [K11339]
- actl6a (133406319): actin-like protein 6A [K11340]
- yeats4 (133397160): YEATS domain-containing protein 4 [K11341]
- mrgbp (133411483): MRG-binding protein [K11343]
- meaf6 (133395558): chromatin modification-related protein EAF6 [K11344]
- mbd2 (133414222): methyl-CpG-binding domain protein 2 [K11590]
- mbd3b (133406559): methyl-CpG-binding domain protein 3 [K11591]
- mbd3a (133411236): methyl-CpG-binding domain protein 3 [K11591]
- chd3 (133397582): chromodomain-helicase-DNA-binding protein 3 [K11642; EC 5.6.2.-]
- chd4a (133395484): chromodomain-helicase-DNA-binding protein 4 [K11643; EC 5.6.2.-]
- chd4b (133401413): chromodomain-helicase-DNA-binding protein 4 [K11643; EC 5.6.2.-]
- smarca2 (133400093): SWI/SNF-related matrix-associated actin-dependent regulator of chromatin subfamily A member 2/4 [K11647; EC 5.6.2.-]
- 133403817: SWI/SNF-related matrix-associated actin-dependent regulator of chromatin subfamily A member 2/4 [K11647; EC 5.6.2.-]
- smarca4a (133414546): SWI/SNF-related matrix-associated actin-dependent regulator of chromatin subfamily A member 2/4 [K11647; EC 5.6.2.-]
- smarcb1a (133400204): SWI/SNF-related matrix-associated actin-dependent regulator of chromatin subfamily B member 1 [K11648]
- 133414016: SWI/SNF-related matrix-associated actin-dependent regulator of chromatin subfamily B member 1 [K11648]
- smarcc1b (133395520): SWI/SNF-related matrix-associated actin-dependent regulator of chromatin subfamily C [K11649]
- smarcc1a (133401544): SWI/SNF-related matrix-associated actin-dependent regulator of chromatin subfamily C [K11649]
- smarcc2 (133408797): SWI/SNF-related matrix-associated actin-dependent regulator of chromatin subfamily C [K11649]
- smarcd3b (133396858): SWI/SNF-related matrix-associated actin-dependent regulator of chromatin subfamily D [K11650]
- smarcd1 (133409061): SWI/SNF-related matrix-associated actin-dependent regulator of chromatin subfamily D [K11650]
- smarcd2 (133418034): SWI/SNF-related matrix-associated actin-dependent regulator of chromatin subfamily D [K11650]
- smarce1 (133404169): SWI\/SNF-related matrix-associated actin-dependent regulator of chromatin subfamily E member 1 isoform X1 [K11651]
- 133396072: LOW QUALITY PROTEIN: AT-rich interactive domain-containing protein 1A-like [K11653]
- arid1aa (133401702): AT-rich interactive domain-containing protein 1A isoform X1 [K11653]
- arid1b (133412795): AT-rich interactive domain-containing protein 1B isoform X1 [K11653]
- smarca5 (133404428): SWI/SNF-related matrix-associated actin-dependent regulator of chromatin subfamily A member 5 [K11654; EC 5.6.2.-]
- baz1a (133401872): bromodomain adjacent to zinc finger domain protein 1A [K11655]
- chrac1 (133395834): chromatin accessibility complex protein 1 [K11656]
- rsf1a (133405549): remodeling and spacing factor 1 [K11657]
- rsf1b.1 (133416172): remodeling and spacing factor 1 [K11657]
- baz1b (133405133): bromodomain adjacent to zinc finger domain protein 1B [K11658]
- mta2 (133397669): metastasis-associated protein MTA2 [K11660]
- mta1 (133412503): metastasis-associated protein MTA1 [K11660]
- mta3 (133418124): metastasis-associated protein MTA3 isoform X1 [K11660]
- srcap (133417681): helicase SRCAP/SWR1 [K11661; EC 5.6.2.-]
- actr6 (133402895): actin-related protein 6 [K11662]
- znhit1 (133415235): zinc finger HIT domain-containing protein 1 [K11663]
- vps72a (133395569): vacuolar protein sorting-associated protein 72 [K11664]
- ino80 (133417209): chromatin-remodeling ATPase INO80 [K11665; EC 5.6.2.-]
- ino80b (133398254): INO80 complex subunit B [K11666]
- ino80c (133402148): INO80 complex subunit C [K11667]
- ino80da (133410717): INO80 complex subunit D [K11668]
- ino80e (133401396): INO80 complex subunit E [K11669]
- tfpt (133401490): TCF3 fusion partner [K11670]
- nfrkb (133416056): nuclear factor related to kappa-B-binding protein [K11671]
- actr5 (133404573): actin-related protein 5 [K11672]
- actr8 (133399373): actin-related protein 8 [K11673]
- mcrs1 (133409125): microspherule protein 1 [K11674]
- brd7 (133397786): bromodomain-containing protein 7 [K11723]
- 133404577: nucleosome-remodeling factor subunit BPTF [K11728]
- pbrm1 (133408311): protein polybromo-1 [K11757]
- pbrm1l (133409339): protein polybromo-1 [K11757]
- arid2 (133397244): AT-rich interactive domain-containing protein 2 [K11765]
- dpf2l (133407698): D4, zinc and double PHD fingers family 2, like isoform X1 [K13196]
- 133416052: zinc finger protein ubi-d4-like isoform X1 [K13196]
- baz2a (133409459): bromodomain adjacent to zinc finger domain protein 2A [K15224]
- ss18 (133411417): protein SSXT [K15623]
- brd9 (133401674): bromodomain-containing protein 9 [K22184]
- phf10 (133396734): BRG1-associated factor 45A [K22197]
- dpf1 (133405498): zinc finger protein neuro-d4/cer-d4 [K22198]
- 133413001: zinc finger protein neuro-d4/cer-d4 [K22198]
- dpf3 (133416847): zinc finger protein neuro-d4/cer-d4 [K22198]
- gatad2b (133395436): transcriptional repressor p66-beta [K23194]
- gatad2ab (133406457): GATA zinc finger domain containing 2Ab [K23194]
- 133411838: transcriptional repressor p66 alpha-like isoform X1 [K23194]
- phf6 (133407938): PHD finger protein 6 [K23310]
- zgc:92664 (133397684): chromatin complexes subunit BAP18 [K23406]
- bacc1 (133415830): chromatin complexes subunit BAP18 [K23406]
- bcl7bb (133405033): B-cell CLL/lymphoma 7 protein [K25605]
- bcl7a (133413406): B-cell CLL/lymphoma 7 protein [K25605]
- bicra (133404851): BRD4-interacting chromatin-remodeling complex-associated protein [K25612]
- 133402514: cat eye syndrome critical region protein 2 [K25830]
- baz2ba (133399289): bromodomain adjacent to zinc finger domain protein 2B [K26167]
- 133413531: cyclin-dependent kinase 2-associated protein 1 [K26454]

This pathway is ATP-dependent chromatin remodeling - Phycodurus eques (leafy seadragon).
KEGG pathway pee03082
Class: Genetic Information Processing > Chromosome
